Heme O biosynthesis in Bradyrhizobium huanghuaihaiense

Class: Porphyrin-containing compound metabolism. Proteins placed by automatic annotation (unreviewed entries).

Sub-pathway: heme O from protoheme
Step 1 of 1: heme o synthase (EC 2.5.1.141). Genes: ctaB (IQ16_05676, A0A562R9I2)
  heme b + (2E,6E)-farnesyl diphosphate + H2O = Fe(II)-heme o + diphosphate [RHEA:28070]
